Organism: Thauera aminoaromatica. Proteins placed by automatic annotation (unreviewed entries).

Sub-pathway: (S)-allantoin from urate
Step 3 of 3: 2-oxo-4-hydroxy-4-carboxy-5-ureidoimidazoline decarboxylase (EC 4.1.1.97). Genes: Tmz1t_1344 (C4ZM48)
  5-hydroxy-2-oxo-4-ureido-2,5-dihydro-1H-imidazole-5-carboxylate + H(+) = (S)-allantoin + CO2 [RHEA:26301]

Pathway: urate degradation (purine metabolism) in Thauera aminoaromatica.
